A KEGG organism pathway
Organism: Daucus carota (carrot) (Eukaryotes > Plants > Eudicots > Parsley family)
Projected from a reference pathway through KEGG orthologs, so not all of it need apply to this organism.

Reactions:
- Plastoquinol + Oxidized plastocyanin => Plastoquinone + Reduced plastocyanin. Plastoquinol + 2 Oxidized plastocyanin + 2 H+ <=> Plastoquinone + 2 Reduced plastocyanin + 4 H+ (R03817, EC 7.1.1.6). Catalysed by cytochrome b6-f complex iron-sulfur subunit: 108214328.
- Plastoquinone + H2O => Plastoquinol + Oxygen. 2 H2O + 2 Plastoquinone + 4 hn <=> Oxygen + 2 Plastoquinol (R09503, EC 1.10.3.9). Catalysed by photosystem II P680 reaction center D1 protein: 135150696, 135151234, psbA (88614221); photosystem II P680 reaction center D2 protein: psbD (88614246).
- Reduced plastocyanin + Oxidized ferredoxin => Oxidized plastocyanin + Reduced ferredoxin. Reduced plastocyanin + Oxidized ferredoxin + hn <=> Oxidized plastocyanin + Reduced ferredoxin (R09542, EC 1.97.1.12). Catalysed by photosystem I P700 chlorophyll a apoprotein A1: 135150675, psaA (88614254); photosystem I P700 chlorophyll a apoprotein A2: 135147909, 135150680, psaB (88614253); photosystem I iron-sulfur center: psaC (88614326).

Other genes on the map:
- 135150687: photosystem II CP47 reaction center protein [K02704]
- 135152080: photosystem II CP47 reaction center protein-like [K02704]
- psbB (88614288): photosystem II 47 kDa protein [K02704]
- 108203778: uncharacterized protein LOC108203778 [K02705]
- 135150713: photosystem II CP43 reaction center protein [K02705]
- 135150724: LOW QUALITY PROTEIN: photosystem II CP43 reaction center protein-like [K02705]
- 135150726: LOW QUALITY PROTEIN: photosystem II CP43 reaction center protein-like [K02705]
- psbC (88614247): photosystem II 44 kDa protein [K02705]
- psbE (88614277): photosystem II protein V [K02707]
- psbF (88614276): photosystem II protein VI [K02708]
- psbH (88614291): photosystem II protein H [K02709]
- psbI (88614227): photosystem II protein I [K02710]
- psbJ (88614274): photosystem II protein J [K02711]
- psbK (88614226): photosystem II protein K [K02712]
- psbL (88614275): photosystem II protein L [K02713]
- psbM (88614241): photosystem II protein M [K02714]
- 108196650: oxygen-evolving enhancer protein 1, chloroplastic [K02716]
- 108214298: oxygen-evolving enhancer protein 1, chloroplastic [K02716]
- 108224633: oxygen-evolving enhancer protein 1, chloroplastic [K02716]
- 108210722: oxygen-evolving enhancer protein 2-1, chloroplastic [K02717]
- 108227226: oxygen-evolving enhancer protein 2, chloroplastic [K02717]
- 108227708: psbP-like protein 1, chloroplastic [K02717]
- 108193858: oxygen-evolving enhancer protein 3-1, chloroplastic [K08901]
- 108200075: oxygen-evolving enhancer protein 3-2, chloroplastic [K08901]
- 108202321: photosynthetic NDH subunit of lumenal location 3, chloroplastic [K08901]
- 108205285: oxygen-evolving enhancer protein 3-2, chloroplastic-like [K08901]
- 108209168: photosynthetic NDH subunit of lumenal location 2, chloroplastic [K08901]
- 108218825: photosynthetic NDH subunit of lumenal location 3, chloroplastic [K08901]
- 108214617: photosystem II 10 kDa polypeptide, chloroplastic [K03541]
- 108216708: photosystem II 10 kDa polypeptide, chloroplastic [K03541]
- 108223489: photosystem II 10 kDa polypeptide, chloroplastic [K03541]
- 108218758: photosystem II 22 kDa protein, chloroplastic [K03542]
- psbT (88614289): photosystem II protein T [K02718]
- 108209360: photosystem II reaction center W protein, chloroplastic isoform X1 [K02721]
- 108222801: photosystem II reaction center W protein, chloroplastic [K02721]
- 108222802: photosystem II reaction center W protein, chloroplastic [K02721]
- 108202416: photosystem II reaction center proteins PsbY, chloroplastic [K02723]
- psbZ (88614249): photosystem II protein Z [K02724]
- 108219769: photosystem II repair protein PSB27-H1, chloroplastic [K08902]
- 108204268: photosystem II reaction center PSB28 protein, chloroplastic [K08903]
- 108200480: photosystem I reaction center subunit II, chloroplastic [K02692]
- 108211233: photosystem I reaction center subunit IV A, chloroplastic [K02693]
- 108223581: photosystem I reaction center subunit IV, chloroplastic [K02693]
- 108204416: photosystem I reaction center subunit III, chloroplastic-like [K02694]
- 108209739: photosystem I reaction center subunit III, chloroplastic [K02694]
- 108218625: photosystem I reaction center subunit V, chloroplastic [K08905]
- 108224294: photosystem I reaction center subunit VI, chloroplastic [K02695]
- psaI (88614270): photosystem I subunit VIII [K02696]
- psaJ (88614282): photosystem I subunit IX [K02697]
- 108209242: photosystem I reaction center subunit psaK, chloroplastic [K02698]
- 108209243: photosystem I reaction center subunit psaK, chloroplastic [K02698]
- 108210994: photosystem I reaction center subunit XI, chloroplastic [K02699]
- 108219969: photosystem I reaction center subunit XI, chloroplastic [K02699]
- 108202895: photosystem I reaction center subunit N, chloroplastic isoform X1 [K02701]
- 108211252: photosystem I subunit O [K14332]
- 135150698: cytochrome f [K02634]
- petA (88614273): cytochrome f [K02634]
- 135150702: LOW QUALITY PROTEIN: cytochrome b6-like [K02635]
- 135151236: LOW QUALITY PROTEIN: cytochrome b6-like [K02635]
- petB (88614292): cytochrome b6 [K02635]
- 135150708: cytochrome b6-f complex subunit 4 [K02637]
- petD (88614293): cytochrome b6/f complex subunit IV [K02637]
- petG (88614279): cytochrome b6/f complex subunit V [K02640]
- petN (88614240): cytochrome b6/f complex subunit VIII [K03689]
- 108218814: plastocyanin A, chloroplastic [K02638]
- 108193405: ferredoxin

The pathway described above: Photosynthesis - Daucus carota (carrot)
KEGG pathway dcr00195
Class: Metabolism > Energy metabolism

Modules complete in this genome:
- F-type ATPase, prokaryotes and chloroplasts (M00157)
- Photosystem II (M00161)
- Photosystem I (M00163)
